L-valine biosynthesis in Ophiostoma piceae UAMH 11346

Class: Amino-acid biosynthesis. Proteins placed by automatic annotation (unreviewed entries).

Sub-pathway: L-valine from pyruvate
Step 1 of 4: acetolactate synthase (EC 2.2.1.6). Genes: F503_06806 (S3D6J4)
  2 pyruvate + H(+) = (2S)-2-acetolactate + CO2 [RHEA:25249]
Step 2 of 4: ketol-acid reductoisomerase (NADP(+)) (EC 1.1.1.86); ketol-acid reductoisomerase [NAD(P)(+)] (EC 1.1.1.383). Genes: F503_05010 (S3D8V7)
  (2R)-2,3-dihydroxy-3-methylbutanoate + NADP(+) = (2S)-2-acetolactate + NADPH + H(+) [RHEA:22068]
  (2R,3R)-2,3-dihydroxy-3-methylpentanoate + NADP(+) = (S)-2-ethyl-2-hydroxy-3-oxobutanoate + NADPH + H(+) [RHEA:13493]
Step 3 of 4: dihydroxy-acid dehydratase (EC 4.2.1.9). Genes: F503_01829 (S3BLL1)
  (2R)-2,3-dihydroxy-3-methylbutanoate = 3-methyl-2-oxobutanoate + H2O [RHEA:24809]
  (2R,3R)-2,3-dihydroxy-3-methylpentanoate = (S)-3-methyl-2-oxopentanoate + H2O [RHEA:27694]

Not placed at a step:
Other members. Genes: F503_00504 (S3C4R5)
